Protein homeostasis > ubiquitin-proteasome system > ubiquitin-fold protein conjugation > HUB conjugation
Durio zibethinus, MapMan bin assignment (PLAZA 5.0)

Identifier: 19.2.2.4
Parent bin: Protein homeostasis > ubiquitin-proteasome system > ubiquitin-fold protein conjugation
Child terms with annotated genes: Protein homeostasis > ubiquitin-proteasome system > ubiquitin-fold protein conjugation > HUB conjugation > ubiquitin-fold protein (HUB) (4)

Protein homeostasis > ubiquitin-proteasome system > ubiquitin-fold protein conjugation > HUB conjugation > ubiquitin-fold protein (HUB) (4):
- Duzib106G2042
- Duzib114G0898
- Duzib128G1839
- Duzib170G0173
